Pathway: RNA degradation - Pseudolabrys taiwanensis
KEGG pathway ptaw03018
Organism: Pseudolabrys taiwanensis (Prokaryotes > Bacteria > Alphaproteobacteria > Pseudolabrys)
Projected from a reference pathway through KEGG orthologs, so not all of it need apply to this organism.
Class: Genetic Information Processing > Folding, sorting and degradation

## Genes
DW352_20125: RNA pyrophosphohydrolase [K08311; EC 3.6.1.-]
DW352_07790: ribonuclease E/G [K08300; EC 3.1.26.12]
DW352_04660: phosphopyruvate hydratase [K01689; EC 4.2.1.11]
pnp (DW352_17665): (GenBank) polyribonucleotide nucleotidyltransferase [K00962; EC 2.7.7.8]
DW352_16350: RNA helicase [K11927; EC 5.6.2.7]
rnr (DW352_04050): (GenBank) ribonuclease R [K12573; EC 3.1.13.1]
DW352_07090: DEAD/DEAH box helicase [K05592; EC 5.6.2.7]
rho (DW352_18965): (GenBank) transcription termination factor Rho [K03628]
DW352_06255: ribonuclease J [K12574; EC 3.1.-.-]
DW352_17825: molecular chaperone DnaK [K04043]
groL (DW352_08785): (GenBank) chaperonin GroEL [K04077; EC 5.6.1.7]
groL (DW352_24820): (GenBank) chaperonin GroEL [K04077; EC 5.6.1.7]
DW352_04830: RNA chaperone Hfq [K03666]
DW352_08170: RNA degradosome polyphosphate kinase [K00937; EC 2.7.4.1]
ppk2 (DW352_01885): (GenBank) polyphosphate kinase 2 [K22468; EC 2.7.4.34]
DW352_24205: CCA tRNA nucleotidyltransferase [K00970; EC 2.7.7.19]
